Cobalamine/B12 biosynthesis in Aeribacillus pallidus KCTC3564

Genome GCF_002243625.1 (Bacilli); 8 of 24 orthologous groups present.

- CysG, Uroporphyrinogen-III C-methyltransferase (COG0007; EC 2.1.1.107): AP3564_RS16930 (WP_063388460.1, 259 aa)
  uroporphyrinogen III + 2 S-adenosyl-L-methionine = precorrin-2 + 2 S-adenosyl-L-homocysteine + H(+)
- PduO, Cob(II)alamin adenosyltransferase (COG2096; EC 2.5.1.17): AP3564_RS17835 (WP_094246153.1, 194 aa)
  (1) 2 cob(II)alamin + reduced [electron-transfer flavoprotein] + 2 ATP = 2 adenosylcob(III)alamin + 2 triphosphate + oxidized [electron-transfer flavoprotein] + 3 H(+). (2) 2 cob(II)yrinate a,c diamide + reduced [electron-transfer flavoprotein] + 2 ATP = 2 adenosylcob(III)yrinate a,c-diamide + 2 triphosphate + oxidized [electron-transfer flavoprotein] + 3 H(+)
- CobQ, Cobyric acid synthase (COG1492; EC 6.3.5.10): AP3564_RS12695 (WP_094245604.1, 504 aa)
  adenosylcob(III)yrinate a,c-diamide + 4 L-glutamine + 4 ATP + 4 H2O = adenosylcob(III)yrate + 4 L-glutamate + 4 ADP + 4 phosphate + 4 H(+)
- CbiB, Cobalamin biosynthesis protein CobD/CbiB (COG1270; EC 6.3.1.10): AP3564_RS11760 (WP_094245503.1, 327 aa)
  (1) (R)-1-aminopropan-2-yl phosphate + adenosylcob(III)yrate + ATP = adenosylcob(III)inamide phosphate + ADP + phosphate + H(+). (2) (R)-1-aminopropan-2-ol + adenosylcob(III)yrate + ATP = adenosylcob(III)inamide + ADP + phosphate + H(+)
- CobU, Adenosyl cobinamide kinase/adenosyl cobinamide phosphate guanylyltransferase (COG2087; EC 2.7.7.62;EC 2.7.1.156): AP3564_RS11770 (WP_157727931.1, 189 aa), AP3564_RS11790 (WP_063389399.1, 144 aa)
  adenosylcob(III)inamide phosphate + GTP + H(+) = adenosylcob(III)inamide-GDP + diphosphate; (1) adenosylcob(III)inamide + GTP = adenosylcob(III)inamide phosphate + GDP + H(+). (2) adenosylcob(III)inamide + ATP = adenosylcob(III)inamide phosphate + ADP + H(+)
- CobS, Cobalamin synthase CobS (adenosylcobinamide-GDP ribazoletransferase) (COG0368; EC 2.7.8.26): AP3564_RS11780 (WP_157727932.1, 265 aa)
  (1) alpha-ribazole + adenosylcob(III)inamide-GDP = adenosylcob(III)alamin + GMP + H(+). (2) alpha-ribazole 5'-phosphate + adenosylcob(III)inamide-GDP = adenosylcob(III)alamin 5'-phosphate + GMP + H(+)
- SirB, Sirohydrochlorin ferrochelatase (COG2138; EC 4.99.1.3): AP3564_RS16925 (WP_094246077.1, 257 aa)
  (1) Co-sirohydrochlorin + 2 H(+) = sirohydrochlorin + Co(2+). (2) Co-precorrin-2 + 3 H(+) = precorrin-2 + Co(2+)
- CbiZ, Adenosylcobinamide hydrolase (COG1865; EC 3.5.1.90): AP3564_RS11755 (WP_094245502.1, 487 aa)
  adenosylcob(III)inamide + H2O = (R)-1-aminopropan-2-ol + adenosylcob(III)yrate
Not found in this genome: CobF (COG2243), CobJ (COG1010), CobM (COG2875), CobK (COG2099), CobL (COG2241), CobL (COG2242), CobH (COG2082), CobB (COG1797), CobN (COG1429), CobT2 (COG4547), BtuR (COG2109), CobY (COG2266), CbiK (COG4822), CbiG (COG2073), CbiD (COG1903), CobT (COG2038)
